AMP biosynthesis via de novo pathway in Pseudomonas fildesensis

Class: Purine metabolism. Proteins placed by automatic annotation (unreviewed entries).

Sub-pathway: AMP from IMP
Step 1 of 2: adenylosuccinate synthase (EC 6.3.4.4). Genes: purA (ACR52_18615, A0A0J8FZI5)
  IMP + L-aspartate + GTP = N(6)-(1,2-dicarboxyethyl)-AMP + GDP + phosphate + 2 H(+) [RHEA:15753]
Step 2 of 2: adenylosuccinate lyase (EC 4.3.2.2). Genes: ACR52_20280 (A0A0J8FYC3)
  (2S)-2-[5-amino-1-(5-phospho-beta-D-ribosyl)imidazole-4-carboxamido]succinate = 5-amino-1-(5-phospho-beta-D-ribosyl)imidazole-4-carboxamide + fumarate [RHEA:23920]
  N(6)-(1,2-dicarboxyethyl)-AMP = fumarate + AMP [RHEA:16853]
